A KEGG organism pathway
Organism: Trichechus manatus latirostris (Florida manatee) (Eukaryotes > Animals > Mammals > other Eutheria)
Genes are placed on KEGG's reference pathway by orthology. The organism may not use every step.

Interactions and regulation (reference wiring, genes placed by orthology):
* Key: -> activation, -| inhibition, => induced expression, =| repressed expression, --- binding, -+- dissociation, ..> indirect effect, -/- lost interaction, ... state change.
* 101342567 [MHC2] group (101342567 [MHC2], 101342571 [MHC2], 101342817 [MHC2], 101343065 [MHC2], 101343312 [MHC2], 101343573 [MHC2], 101344101 [MHC2], 101345015 [MHC2], 101345267 [MHC2], 101345522 [MHC2], 101348755 [MHC2], 101361245 [MHC2]) -> 111819117 [TRAV] group (111819117 [TRAV], 101342429 [TRBV], 101361451 [TRBV], 105756611 [TRBV])
* CD40LG -> CD40
* 111820845 [IGH] --- FCER1A/MS4A2/FCER1G

Genes:
* TNF (101342656): tumor necrosis factor [K03156]
* CD40 (101345594): tumor necrosis factor receptor superfamily member 5 isoform X2 [K03160]
* CD40LG (101354525): CD40 ligand [K03161]
* IL5 (101341771): interleukin-5 isoform X2 [K05428]
* IL4 (101341010): interleukin-4 [K05430]
* IL9 (101361292): interleukin 9 [K05432]
* IL13 (101341264): interleukin-13 [K05435]
* IL10 (101342743): interleukin-10 [K05443]
* 101342567: HLA class II histocompatibility antigen, DP beta 1 chain [K06752]
* 101342571: HLA class II histocompatibility antigen, DP beta 1 chain-like [K06752]
* 101342817: HLA class II histocompatibility antigen, DP alpha 1 chain isoform X2 [K06752]
* 101343065: HLA class II histocompatibility antigen, DO alpha chain [K06752]
* 101343312: HLA class II histocompatibility antigen, DM alpha chain isoform X1 [K06752]
* 101343573: HLA class II histocompatibility antigen, DM beta chain [K06752]
* 101344101: LOW QUALITY PROTEIN: boLa class II histocompatibility antigen, DQB*0101 beta chain-like [K06752]
* 101345015: boLa class II histocompatibility antigen, DQB*0101 beta chain-like [K06752]
* 101345267: HLA class II histocompatibility antigen, DQ alpha 2 chain-like [K06752]
* 101345522: HLA class II histocompatibility antigen, DR alpha chain [K06752]
* 101348755: HLA class II histocompatibility antigen, DP alpha 1 chain-like [K06752]
* 101361245: LOW QUALITY PROTEIN: DLA class II histocompatibility antigen, DR-1 beta chain-like [K06752]
* 111820845: LOW QUALITY PROTEIN: uncharacterized protein LOC111820845 [K06856]
* FCER1G (101357860): high affinity immunoglobulin epsilon receptor subunit gamma [K07983]
* FCER1A (105756960): high affinity immunoglobulin epsilon receptor subunit alpha [K08089]
* MS4A2 (101342552): high affinity immunoglobulin epsilon receptor subunit beta [K08090]
* 111819117: uncharacterized protein LOC111819117 [K10784]
* 101342429: uncharacterized protein LOC101342429 [K10785]
* 101361451: LOW QUALITY PROTEIN: uncharacterized protein LOC101361451 [K10785]
* 105756611: uncharacterized protein LOC105756611 [K10785]
* PRG2 (101357931): bone marrow proteoglycan [K10786]
* EPX (101341328): eosinophil peroxidase [K10788; EC 1.11.1.7]
* 101347534: eotaxin isoform X2 [K16597]

This pathway is Asthma - Trichechus manatus latirostris (Florida manatee).
KEGG pathway tmu05310
Class: Human Diseases > Immune disease

Asthma is a complex syndrome with many clinical phenotypes in both adults and children. Its major characteristics include a variable degree of airflow obstruction, bronchial hyperresponsiveness, and airway inflammation. Inhaled allergens encounter antigen presenting cells (APC) that line the airway. Upon recognition of the antigen and activation by APC, naive T cells differentiate into TH2 cells. Activated TH2 stimulate the formation of IgE by B cells. IgE molecules bind to IgE receptors located on mast cells. The crosslinking of mast-cell-bound IgE by allergens leads to the release of biologically active mediators (histamine, leukotrienes) by means of degranulation and, so, to the immediate symptoms of allergy. Mast cells also release chemotactic factors that contribute to the recruitment of inflammatory cells, particularly eosinophils, whose proliferation and differentiation from bone marrow progenitors is promoted by IL-5. The activation of eosinophils leads to release of toxic granules and oxygen free radicals that lead to tissue damage and promote the development of chronic inflammation.
